A KEGG organism pathway
Organism: Caldicellulosiruptor owensensis (Prokaryotes > Bacteria > other Bacillota > Caldicellulosiruptor)
Genes are placed on KEGG's reference pathway by orthology. The organism may not use every step.

Reactions:
  di-trans,poly-cis-Undecaprenyl diphosphate => di-trans,poly-cis-Undecaprenyl phosphate. di-trans,poly-cis-Undecaprenyl diphosphate + H2O <=> di-trans,poly-cis-Undecaprenyl phosphate + Orthophosphate (R05627, EC 3.6.1.27). Catalysed by undecaprenyl-diphosphatase: Calow_1578.
  UDP-D-glucose + 1,2-Diacyl-sn-glycerol => beta-Glc-DAG. UDP-D-glucose + 1,2-Diacyl-sn-glycerol <=> UDP + beta-Glc-DAG (R12898, EC 2.4.1.315). Catalysed by processive 1,2-diacylglycerol beta-glucosyltransferase: Calow_1537.
  UDP-D-glucose + beta-Glc-DAG => Glc2-DAG. UDP-D-glucose + beta-Glc-DAG <=> UDP + Glc2-DAG (R12899, EC 2.4.1.315). Catalysed by processive 1,2-diacylglycerol beta-glucosyltransferase: Calow_1537.

Other genes on the map:
  Calow_1035: cell envelope-related transcriptional attenuator [K01005; EC 2.7.8.-]
  Calow_1043: cell envelope-related transcriptional attenuator [K01005; EC 2.7.8.-]

This pathway is Teichoic acid biosynthesis - Caldicellulosiruptor owensensis.
KEGG pathway cow00552
Class: Metabolism > Glycan biosynthesis and metabolism
